# Nucleotide excision repair - Streptomyces sp. NL15-2K
KEGG pathway kbu03420
Organism: Streptomyces sp. NL15-2K (Prokaryotes > Bacteria > Actinomycetota > Streptomyces)
Genes are placed on KEGG's reference pathway by orthology. The organism may not use every step.
Class: Genetic Information Processing > Replication and repair

Genes
* mfd (Q4V64_20900): transcription-repair coupling factor [K03723; EC 5.6.2.4]
* uvrA (Q4V64_12210): excinuclease ABC subunit UvrA [K03701]
* uvrB (Q4V64_12270): excinuclease ABC subunit UvrB [K03702]
* uvrC (Q4V64_12185): excinuclease ABC subunit UvrC [K03703]
* pcrA (Q4V64_31890): DNA helicase PcrA [K03657; EC 5.6.2.4]
* Q4V64_34705: UvrD-helicase domain-containing protein [K03657; EC 5.6.2.4]
* Q4V64_34725: ATP-dependent DNA helicase UvrD2 [K03657; EC 5.6.2.4]
* polA (Q4V64_12555): DNA polymerase I [K02335; EC 2.7.7.7]
* ligA (Q4V64_37160): NAD-dependent DNA ligase LigA [K01972; EC 6.5.1.2]
* Q4V64_23330: DEAD/DEAH box helicase [K10843; EC 5.6.2.4]
